Organism: Bremerella volcania Pan97, genome GCF_007748115.1 (Planctomycetota); 4 of 4 orthologous groups of one pathway present.

- ProB, Glutamate 5-kinase (COG0263; EC 2.7.2.11): Pan97_RS04425 (WP_144970931.1, 380 aa)
  L-glutamate + ATP = L-glutamyl 5-phosphate + ADP
- ProA, Gamma-glutamyl phosphate reductase (COG0014; EC 1.2.1.41): Pan97_RS19735 (WP_144975592.1, 424 aa)
  L-glutamate 5-semialdehyde + phosphate + NADP(+) = L-glutamyl 5-phosphate + NADPH + H(+)
- ProC, Pyrroline-5-carboxylate reductase (COG0345; EC 1.5.1.2): Pan97_RS09750 (WP_174819545.1, 271 aa)
  (1) L-proline + NAD(+) = (S)-1-pyrroline-5-carboxylate + NADH + 2 H(+). (2) L-proline + NADP(+) = (S)-1-pyrroline-5-carboxylate + NADPH + 2 H(+)
- OCDMu, Ornithine cyclodeaminase (COG2423; EC 4.3.1.12): Pan97_RS17885 (WP_144974902.1, 319 aa)
  L-ornithine = L-proline + NH4(+)

Pathway or system: Proline biosynthesis.
